Arginine biosynthesis - Bordetella genomosp. 8
KEGG pathway bgv00220
Organism: Bordetella genomosp. 8 (Prokaryotes > Bacteria > Betaproteobacteria > Bordetella)
The steps and any description are KEGG's general ones. This genome's genes are matched to them by orthology.
Class: Metabolism > Amino acid metabolism

Ornithine biosynthesis, glutamate => ornithine (module M00028, complete in this genome):
1) L-Glutamate => N-Acetyl-L-glutamate. Acetyl-CoA + L-Glutamate <=> CoA + N-Acetyl-L-glutamate (R00259, EC 2.3.1.1). Catalysed by glutamate N-acetyltransferase / amino-acid N-acetyltransferase: CAL12_25075; amino-acid N-acetyltransferase: CAL12_18010.
2) N-Acetyl-L-glutamate => N-Acetyl-L-glutamate 5-phosphate. ATP + N-Acetyl-L-glutamate <=> ADP + N-Acetyl-L-glutamate 5-phosphate (R02649, EC 2.7.2.8). Catalysed by acetylglutamate kinase: CAL12_26160.
3) N-Acetyl-L-glutamate 5-phosphate => N-Acetyl-L-glutamate 5-semialdehyde. N-Acetyl-L-glutamate 5-semialdehyde + Orthophosphate + NADP+ <=> N-Acetyl-L-glutamate 5-phosphate + NADPH + H+ (R03443, EC 1.2.1.38). Catalysed by N-acetyl-gamma-glutamyl-phosphate reductase: CAL12_24740.
4) N-Acetyl-L-glutamate 5-semialdehyde => N-Acetylornithine. N-Acetylornithine + 2-Oxoglutarate <=> N-Acetyl-L-glutamate 5-semialdehyde + L-Glutamate (R02283, EC 2.6.1.11). Catalysed by acetylornithine/N-succinyldiaminopimelate aminotransferase: CAL12_00520.
5) N-Acetylornithine => L-Ornithine. N-Acetylornithine + H2O <=> Acetate + L-Ornithine (R00669, EC 3.5.1.16). Catalysed by acetylornithine deacetylase: CAL12_08255, CAL12_14500. Alternatively: N-Acetylornithine + L-Glutamate <=> L-Ornithine + N-Acetyl-L-glutamate (R02282, EC 2.3.1.35). Catalysed by glutamate N-acetyltransferase / amino-acid N-acetyltransferase: CAL12_25075.

Arginine biosynthesis, ornithine => arginine (module M00844, complete in this genome):
1) Carbamoyl phosphate + L-Ornithine => L-Citrulline. Carbamoyl phosphate + L-Ornithine <=> Orthophosphate + L-Citrulline (R01398, EC 2.1.3.3). Catalysed by ornithine carbamoyltransferase: CAL12_17515.
2) L-Citrulline + L-Aspartate => N-(L-Arginino)succinate. ATP + L-Citrulline + L-Aspartate <=> AMP + Diphosphate + N-(L-Arginino)succinate (R01954, EC 6.3.4.5). Catalysed by argininosuccinate synthase: CAL12_17525.
3) N-(L-Arginino)succinate => L-Arginine + Fumarate. N-(L-Arginino)succinate <=> Fumarate + L-Arginine (R01086, EC 4.3.2.1). Catalysed by argininosuccinate lyase: CAL12_04160, CAL12_12935, CAL12_15945, CAL12_24375.

Ornithine-ammonia cycle (module M00978, partly present):
1) Ammonia => L-Glutamine. ATP + L-Glutamate + Ammonia <=> ADP + Orthophosphate + L-Glutamine (R00253, EC 6.3.1.2). Catalysed by glutamine synthetase: CAL12_15310, CAL12_27815.
2) L-Glutamine => Carbamoyl phosphate. 2 ATP + L-Glutamine + HCO3- + H2O <=> 2 ADP + Orthophosphate + L-Glutamate + Carbamoyl phosphate (R00575, EC 6.3.5.5). Catalysed by carbamoyl-phosphate synthase large subunit: carB (CAL12_06505); carbamoyl-phosphate synthase small subunit: CAL12_06500.
3) Carbamoyl phosphate => L-Citrulline. Reaction R01398 (CAL12_17515), as in step 1 of module M00844.
4) L-Citrulline => N-(L-Arginino)succinate. Reaction R01954 (CAL12_17525), as in step 2 of module M00844.
5) N-(L-Arginino)succinate => L-Arginine. Reaction R01086 (CAL12_04160, CAL12_12935, CAL12_15945, CAL12_24375), as in step 3 of module M00844.
6) L-Arginine => CO2 + Ammonia. Reaction R13308. No gene is listed for this step.

Further reactions:
* N-Acetyl-L-citrulline => L-Citrulline. N-Acetyl-L-citrulline + H2O <=> Acetate + L-Citrulline (R09107, EC 3.5.1.16). Catalysed by acetylornithine deacetylase: CAL12_08255, CAL12_14500.
* L-Arginine => L-Ornithine + Urea. L-Arginine + H2O <=> L-Ornithine + Urea (R00551, EC 3.5.3.1). Catalysed by arginase: CAL12_15545.
* L-Glutamate <=> Ammonia. L-Glutamate + NAD+ + H2O <=> 2-Oxoglutarate + Ammonia + NADH + H+ (R00243, EC 1.4.1.3). Catalysed by glutamate dehydrogenase (NAD(P)+): CAL12_15685.
* L-Glutamate <=> Ammonia. L-Glutamate + NADP+ + H2O <=> 2-Oxoglutarate + Ammonia + NADPH + H+ (R00248, EC 1.4.1.3). Catalysed by glutamate dehydrogenase (NAD(P)+): CAL12_15685.
* L-Glutamine => Ammonia. L-Glutamine + H2O <=> L-Glutamate + Ammonia (R00256, EC 6.3.5.5). Catalysed by carbamoyl-phosphate synthase large subunit: carB; carbamoyl-phosphate synthase small subunit: CAL12_06500.
* Urea-1-carboxylate => CO2. Urea-1-carboxylate + H2O <=> 2 CO2 + 2 Ammonia (R00005, EC 3.5.1.54). Catalysed by allophanate hydrolase: CAL12_04140.
* Urea => Ammonia + HCO3-. Urea + 2 H2O <=> HCO3- + 2 Ammonia (R13420, EC 3.5.1.5). Catalysed by urease subunit alpha: CAL12_18380; urease subunit beta: CAL12_18375; urease subunit gamma: CAL12_18365.
* 2-Oxoglutarate => L-Glutamate. L-Aspartate + 2-Oxoglutarate <=> Oxaloacetate + L-Glutamate (R00355, EC 2.6.1.1). Catalysed by aspartate aminotransferase: CAL12_07185, CAL12_11275.

Modules complete in this genome:
* Ornithine biosynthesis, glutamate => ornithine (M00028)
* Arginine biosynthesis, ornithine => arginine (M00844)
